Organism: Mycolicibacterium canariasense. Proteins placed by automatic annotation (unreviewed entries).

Member: phosphoenolpyruvate guanylyltransferase (EC 2.7.7.105). Genes: fbiD (RMCC_2105, A0A100WBT6)
  phosphoenolpyruvate + GTP + H(+) = enolpyruvoyl-2-diphospho-5'-guanosine + diphosphate [RHEA:30519]

Pathway: coenzyme F420 biosynthesis (cofactor biosynthesis) in Mycolicibacterium canariasense.
